Trehalose biosynthesis in Amycolatopsis vancoresmycina DSM 44592

Class: Glycan biosynthesis. Proteins placed by automatic annotation (unreviewed entries).

Other members. Genes: H480_04292 (R1GF00)
